# Purine metabolism - Ochotona princeps (American pika)
KEGG pathway opi00230
Organism: Ochotona princeps (American pika) (Eukaryotes > Animals > Mammals > Lagomorpha)
Genes are placed on KEGG's reference pathway by orthology. The organism may not use every step.
Class: Metabolism > Nucleotide metabolism

## De novo purine biosynthesis, PRPP + glutamine => IMP (module M00048, complete in this genome)
1. 5-Phospho-alpha-D-ribose 1-diphosphate + L-Glutamine => 5-Phosphoribosylamine. 5-Phosphoribosylamine + Diphosphate + L-Glutamate <=> L-Glutamine + 5-Phospho-alpha-D-ribose 1-diphosphate + H2O (R01072, EC 2.4.2.14). Catalysed by amidophosphoribosyltransferase: PPAT (101524729).
2. 5-Phosphoribosylamine => 5'-Phosphoribosylglycinamide. ATP + 5-Phosphoribosylamine + Glycine <=> ADP + Orthophosphate + 5'-Phosphoribosylglycinamide (R04144, EC 6.3.4.13). Catalysed by phosphoribosylamine--glycine ligase / phosphoribosylglycinamide formyltransferase / phosphoribosylformylglycinamidine cyclo-ligase: GART (101529478).
3. 5'-Phosphoribosylglycinamide => 5'-Phosphoribosyl-N-formylglycinamide. 10-Formyltetrahydrofolate + 5'-Phosphoribosylglycinamide <=> Tetrahydrofolate + 5'-Phosphoribosyl-N-formylglycinamide (R04325, EC 2.1.2.2). Catalysed by phosphoribosylamine--glycine ligase / phosphoribosylglycinamide formyltransferase / phosphoribosylformylglycinamidine cyclo-ligase: GART.
4. 5'-Phosphoribosyl-N-formylglycinamide => 2-(Formamido)-N1-(5'-phosphoribosyl)acetamidine. ATP + 5'-Phosphoribosyl-N-formylglycinamide + L-Glutamine + H2O <=> ADP + Orthophosphate + 2-(Formamido)-N1-(5'-phosphoribosyl)acetamidine + L-Glutamate (R04463, EC 6.3.5.3). Catalysed by phosphoribosylformylglycinamidine synthase: PFAS (101534498).
5. 2-(Formamido)-N1-(5'-phosphoribosyl)acetamidine => Aminoimidazole ribotide. ATP + 2-(Formamido)-N1-(5'-phosphoribosyl)acetamidine <=> ADP + Orthophosphate + Aminoimidazole ribotide (R04208, EC 6.3.3.1). Catalysed by phosphoribosylamine--glycine ligase / phosphoribosylglycinamide formyltransferase / phosphoribosylformylglycinamidine cyclo-ligase: GART.
6. Aminoimidazole ribotide => 5-Carboxyamino-1-(5-phospho-D-ribosyl)imidazole. Reaction R07404. No gene is listed for this step.
7. 5-Carboxyamino-1-(5-phospho-D-ribosyl)imidazole <=> 1-(5-Phospho-D-ribosyl)-5-amino-4-imidazolecarboxylate. Reaction R07405. No gene is listed for this step.
  Alternative to steps 6-7: Aminoimidazole ribotide <=> 1-(5-Phospho-D-ribosyl)-5-amino-4-imidazolecarboxylate. 1-(5-Phospho-D-ribosyl)-5-amino-4-imidazolecarboxylate <=> Aminoimidazole ribotide + CO2 (R04209, EC 4.1.1.21). Catalysed by phosphoribosylaminoimidazole carboxylase / phosphoribosylaminoimidazole-succinocarboxamide synthase: PAICS (101534729).
8. 1-(5-Phospho-D-ribosyl)-5-amino-4-imidazolecarboxylate <=> 1-(5'-Phosphoribosyl)-5-amino-4-(N-succinocarboxamide)-imidazole. ATP + 1-(5-Phospho-D-ribosyl)-5-amino-4-imidazolecarboxylate + L-Aspartate <=> ADP + Orthophosphate + 1-(5'-Phosphoribosyl)-5-amino-4-(N-succinocarboxamide)-imidazole (R04591, EC 6.3.2.6). Catalysed by phosphoribosylaminoimidazole carboxylase / phosphoribosylaminoimidazole-succinocarboxamide synthase: PAICS.
9. 1-(5'-Phosphoribosyl)-5-amino-4-(N-succinocarboxamide)-imidazole <=> 1-(5'-Phosphoribosyl)-5-amino-4-imidazolecarboxamide. 1-(5'-Phosphoribosyl)-5-amino-4-(N-succinocarboxamide)-imidazole <=> Fumarate + 1-(5'-Phosphoribosyl)-5-amino-4-imidazolecarboxamide (R04559, EC 4.3.2.2). Catalysed by adenylosuccinate lyase: ADSL (101520440).
10. 1-(5'-Phosphoribosyl)-5-amino-4-imidazolecarboxamide => 1-(5'-Phosphoribosyl)-5-formamido-4-imidazolecarboxamide. 10-Formyltetrahydrofolate + 1-(5'-Phosphoribosyl)-5-amino-4-imidazolecarboxamide <=> Tetrahydrofolate + 1-(5'-Phosphoribosyl)-5-formamido-4-imidazolecarboxamide (R04560, EC 2.1.2.3). Catalysed by phosphoribosylaminoimidazolecarboxamide formyltransferase / IMP cyclohydrolase: ATIC (101526198).
11. 1-(5'-Phosphoribosyl)-5-formamido-4-imidazolecarboxamide <=> IMP. IMP + H2O <=> 1-(5'-Phosphoribosyl)-5-formamido-4-imidazolecarboxamide (R01127, EC 3.5.4.10). Catalysed by phosphoribosylaminoimidazolecarboxamide formyltransferase / IMP cyclohydrolase: ATIC.

## Adenine ribonucleotide degradation, AMP => Urate (module M00958, complete in this genome)
1. AMP => IMP. AMP + H2O <=> IMP + Ammonia (R00181, EC 3.5.4.6). Catalysed by AMP deaminase: AMPD2 (101524692), AMPD3 (101528426), AMPD1 (101529928).
2. IMP => Inosine. IMP + H2O <=> Inosine + Orthophosphate (R01126, EC 3.1.3.5). Catalysed by 5'-nucleotidase: NT5C1A (101521890), NT5C1B (101523837), NT5M (101527615), 101529936, NT5C (101533519), NT5DC4 (101534809), NT5C2 (101536313); 5'-nucleotidase: NT5E (101521296).
3. From the substrate of step 1: AMP => Adenosine. AMP + H2O <=> Adenosine + Orthophosphate (R00183, EC 3.1.3.5). Catalysed by 5'-nucleotidase: NT5C1A, NT5C1B, NT5M, 101529936, NT5C, NT5DC4, NT5C2; 5'-nucleotidase: NT5E.
4. Adenosine => Inosine. Adenosine + H2O <=> Inosine + Ammonia (R01560, EC 3.5.4.4). Catalysed by adenosine deaminase: ADA (101517821); purine-nucleoside/S-methyl-5'-thioadenosine phosphorylase / adenosine deaminase: 101532060, LACC1 (101532980).
5. Inosine <=> Hypoxanthine. Inosine + Orthophosphate <=> Hypoxanthine + alpha-D-Ribose 1-phosphate (R01863, EC 2.4.2.1). Catalysed by purine-nucleoside phosphorylase: PNP (101524705), 101529442; purine-nucleoside/S-methyl-5'-thioadenosine phosphorylase / adenosine deaminase: 101532060, LACC1.
6. Hypoxanthine => Xanthine. Hypoxanthine + NAD+ + H2O <=> Xanthine + NADH + H+ (R01768, EC 1.17.1.4). Catalysed by xanthine dehydrogenase/oxidase: XDH (101525501). Alternatively: Hypoxanthine + Oxygen + H2O <=> Xanthine + Hydrogen peroxide (R01769, EC 1.17.3.2). Catalysed by xanthine dehydrogenase/oxidase: XDH.
7. Xanthine => Urate. Xanthine + NAD+ + H2O <=> Urate + NADH + H+ (R02103, EC 1.17.1.4). Catalysed by xanthine dehydrogenase/oxidase: XDH. Alternatively: Xanthine + H2O + Oxygen <=> Urate + Hydrogen peroxide (R02107, EC 1.17.3.2). Catalysed by xanthine dehydrogenase/oxidase: XDH.

## Adenine ribonucleotide biosynthesis, IMP => ADP,ATP (module M00049, complete in this genome)
1. IMP => N6-(1,2-Dicarboxyethyl)-AMP. GTP + IMP + L-Aspartate <=> GDP + Orthophosphate + N6-(1,2-Dicarboxyethyl)-AMP (R01135, EC 6.3.4.4). Catalysed by adenylosuccinate synthase: ADSS1 (101519261), ADSS2 (101525324).
2. N6-(1,2-Dicarboxyethyl)-AMP => AMP. N6-(1,2-Dicarboxyethyl)-AMP <=> Fumarate + AMP (R01083, EC 4.3.2.2). Catalysed by adenylosuccinate lyase: ADSL.
3. AMP <=> ADP. ATP + AMP <=> 2 ADP (R00127, EC 2.7.4.3). Catalysed by adenylate kinase: AK8 (101520933), 101525546, 101528824, AK7 (101529036), AK5 (101530522), AK1 (101530718), 101534347, AK4 (101535544), AK2 (101535712); adenylate/nucleoside-diphosphate kinase: AK9 (101522533). Alternatively: Nucleoside triphosphate + AMP <=> NDP + ADP (R00333, EC 2.7.4.10). Catalysed by nucleoside-triphosphate--adenylate kinase: AK3 (101524112).
4. ADP <=> ATP. ATP + NDP <=> ADP + Nucleoside triphosphate (R00331, EC 2.7.4.6). Catalysed by nucleoside-diphosphate kinase: NME6 (101519425), 101519623, NME3 (101519960), NME7 (101528481), NME4 (101533930), 105941499; adenylate/nucleoside-diphosphate kinase: AK9.

## Guanine ribonucleotide biosynthesis, IMP => GDP,GTP (module M00050, complete in this genome)
1. IMP => Xanthosine 5'-phosphate. IMP + NAD+ + H2O <=> Xanthosine 5'-phosphate + NADH + H+ (R01130, EC 1.1.1.205). Catalysed by IMP dehydrogenase: 101517459, IMPDH2 (101522538), IMPDH1 (101526913).
2. Xanthosine 5'-phosphate => GMP. ATP + Xanthosine 5'-phosphate + Ammonia <=> AMP + Diphosphate + GMP (R01230, EC 6.3.5.2). Catalysed by GMP synthase (glutamine-hydrolysing): GMPS (101517275). Alternatively: ATP + Xanthosine 5'-phosphate + L-Glutamine + H2O <=> AMP + Diphosphate + GMP + L-Glutamate (R01231, EC 6.3.5.2). Catalysed by GMP synthase (glutamine-hydrolysing): GMPS.
3. GMP <=> GDP. ATP + GMP <=> ADP + GDP (R00332, EC 2.7.4.8). Catalysed by guanylate kinase: GUK1 (101531586).
4. GDP <=> GTP. ATP + GDP <=> ADP + GTP (R00330, EC 2.7.4.6). Catalysed by nucleoside-diphosphate kinase: NME6, 101519623, NME3, NME7, NME4, 105941499; adenylate/nucleoside-diphosphate kinase: AK9.

## Guanine ribonucleotide degradation, GMP => Urate (module M00959, complete in this genome)
1. GMP => Guanosine. GMP + H2O <=> Guanosine + Orthophosphate (R01227, EC 3.1.3.5). Catalysed by 5'-nucleotidase: NT5C1A, NT5C1B, NT5M, 101529936, NT5C, NT5DC4, NT5C2; 5'-nucleotidase: NT5E.
2. Guanosine <=> Guanine. Guanosine + Orthophosphate <=> Guanine + alpha-D-Ribose 1-phosphate (R02147, EC 2.4.2.1). Catalysed by purine-nucleoside phosphorylase: PNP, 101529442; purine-nucleoside/S-methyl-5'-thioadenosine phosphorylase / adenosine deaminase: 101532060, LACC1.
3. Guanine => Xanthine. Guanine + H2O <=> Xanthine + Ammonia (R01676, EC 3.5.4.3). Catalysed by guanine deaminase: GDA (101533910).
4. Xanthine => Urate. Reaction R02103 (XDH), as in step 7 of module M00958. Alternatively: Reaction R02107 (XDH), as in step 7 of module M00958.

## Deoxyribonucleotide biosynthesis, ADP/GDP/CDP/UDP => dATP/dGTP/dCTP/dUTP (module M00053, complete in this genome)
1. ADP => dADP. dADP + Thioredoxin disulfide + H2O <=> Thioredoxin + ADP (R02017, EC 1.17.4.1). Catalysed by ribonucleoside-diphosphate reductase subunit M1: RRM1 (101524574); ribonucleoside-diphosphate reductase subunit M2: RRM2 (101519755), RRM2B (101524779).
2. dADP <=> dATP. ATP + dADP <=> ADP + dATP (R01137, EC 2.7.4.6). Catalysed by nucleoside-diphosphate kinase: NME6, 101519623, NME3, NME7, NME4, 105941499; adenylate/nucleoside-diphosphate kinase: AK9.
3. New starting compound: GDP => dGDP. dGDP + Thioredoxin disulfide + H2O <=> GDP + Thioredoxin (R02019, EC 1.17.4.1). Catalysed by ribonucleoside-diphosphate reductase subunit M1: RRM1; ribonucleoside-diphosphate reductase subunit M2: RRM2, RRM2B.
4. dGDP <=> dGTP. ATP + dGDP <=> ADP + dGTP (R01857, EC 2.7.4.6). Catalysed by nucleoside-diphosphate kinase: NME6, 101519623, NME3, NME7, NME4, 105941499; adenylate/nucleoside-diphosphate kinase: AK9.
5. New starting compound: CDP => dCDP. dCDP + Thioredoxin disulfide + H2O <=> Thioredoxin + CDP (R02024, EC 1.17.4.1). Catalysed by ribonucleoside-diphosphate reductase subunit M1: RRM1; ribonucleoside-diphosphate reductase subunit M2: RRM2, RRM2B.
6. dCDP => dCTP. ATP + dCDP <=> ADP + dCTP (R02326, EC 2.7.4.6). Catalysed by nucleoside-diphosphate kinase: NME6, 101519623, NME3, NME7, NME4, 105941499; adenylate/nucleoside-diphosphate kinase: AK9.
7. New starting compound: UDP => dUDP. dUDP + Thioredoxin disulfide + H2O <=> Thioredoxin + UDP (R02018, EC 1.17.4.1). Catalysed by ribonucleoside-diphosphate reductase subunit M1: RRM1; ribonucleoside-diphosphate reductase subunit M2: RRM2, RRM2B.
8. dUDP => dUTP. ATP + dUDP <=> ADP + dUTP (R02331, EC 2.7.4.6). Catalysed by nucleoside-diphosphate kinase: NME6, 101519623, NME3, NME7, NME4, 105941499; adenylate/nucleoside-diphosphate kinase: AK9.

## Purine degradation, xanthine => urea (module M00546, partly present)
1. Xanthine => Urate. Reaction R02103 (XDH), as in step 7 of module M00958. Alternatively: Reaction R02107 (XDH), as in step 7 of module M00958.
2. Urate => 5-Hydroxyisourate. Urate + Oxygen + H2O <=> 5-Hydroxyisourate + Hydrogen peroxide (R02106, EC 1.7.3.3). Catalysed by urate oxidase: 101526796.
3. 5-Hydroxyisourate => 5-Hydroxy-2-oxo-4-ureido-2,5-dihydro-1H-imidazole-5-carboxylate. 5-Hydroxyisourate + H2O <=> 5-Hydroxy-2-oxo-4-ureido-2,5-dihydro-1H-imidazole-5-carboxylate (R06601, EC 3.5.2.17). Catalysed by 5-hydroxyisourate hydrolase: 101516500.
4. 5-Hydroxy-2-oxo-4-ureido-2,5-dihydro-1H-imidazole-5-carboxylate => (S)-Allantoin. 5-Hydroxy-2-oxo-4-ureido-2,5-dihydro-1H-imidazole-5-carboxylate <=> (S)-Allantoin + CO2 (R06604, EC 4.1.1.97). Catalysed by 2-oxo-4-hydroxy-4-carboxy-5-ureidoimidazoline decarboxylase: URAD (101534675).
5. (S)-Allantoin <=> Allantoate. Reaction R02425. No gene is listed for this step.
6. Allantoate <=> Urea. Allantoate + H2O <=> (S)-Ureidoglycolate + Urea (R02422, EC 3.5.3.4). Catalysed by allantoicase: ALLC (101517141).

## Further reactions
  D-Ribose 5-phosphate => 5-Phospho-alpha-D-ribose 1-diphosphate. ATP + D-Ribose 5-phosphate <=> AMP + 5-Phospho-alpha-D-ribose 1-diphosphate (R01049, EC 2.7.6.1). Catalysed by ribose-phosphate pyrophosphokinase: 101518950, 101524144, PRPS1 (101525765), 101532497.
  1-(5'-Phosphoribosyl)-5-amino-4-imidazolecarboxamide <=> 5-Amino-4-imidazolecarboxyamide. 1-(5'-Phosphoribosyl)-5-amino-4-imidazolecarboxamide + Diphosphate <=> 5-Amino-4-imidazolecarboxyamide + 5-Phospho-alpha-D-ribose 1-diphosphate (R04378, EC 2.4.2.7). Catalysed by adenine phosphoribosyltransferase: APRT (101533732).
  Hypoxanthine => IMP. IMP + Diphosphate <=> Hypoxanthine + 5-Phospho-alpha-D-ribose 1-diphosphate (R01132, EC 2.4.2.8). Catalysed by hypoxanthine phosphoribosyltransferase: HPRT1 (101523936), 101535921.
  Adenine <=> Deoxyadenosine. Deoxyadenosine + Orthophosphate <=> Adenine + 2-Deoxy-D-ribose 1-phosphate (R02557, EC 2.4.2.1). Catalysed by purine-nucleoside phosphorylase: PNP, 101529442.
  Deoxyadenosine => dAMP. ATP + Deoxyadenosine <=> ADP + dAMP (R02089, EC 2.7.1.76). Catalysed by deoxycitidine/deoxyadenosine/deoxyguanosine kinase: DCK (101523643).
  dAMP <=> dADP. ATP + dAMP <=> ADP + dADP (R01547, EC 2.7.4.3). Catalysed by adenylate kinase: AK8, 101525546, 101528824, AK7, AK5, AK1, 101534347, AK4, AK2; adenylate/nucleoside-diphosphate kinase: AK9.
  dAMP <=> Deoxyadenosine. dAMP + H2O <=> Deoxyadenosine + Orthophosphate (R02088, EC 3.1.3.5, 3.1.3.89). Catalysed by 5'-nucleotidase: NT5C1A, NT5C1B, NT5M, 101529936, NT5C, NT5DC4, NT5C2; 5'-deoxynucleotidase: HDDC2 (101518553); 5'-nucleotidase: NT5E.
  Deoxyadenosine => Deoxyinosine. Deoxyadenosine + H2O <=> Deoxyinosine + Ammonia (R02556, EC 3.5.4.4). Catalysed by adenosine deaminase: ADA.
  Deoxyinosine <=> Hypoxanthine. Deoxyinosine + Orthophosphate <=> Hypoxanthine + 2-Deoxy-D-ribose 1-phosphate (R02748, EC 2.4.2.1). Catalysed by purine-nucleoside phosphorylase: PNP, 101529442.
  Adenine => 8-Hydroxyadenine. Adenine + NAD+ + H2O <=> 8-Hydroxyadenine + NADH + H+ (R12987, EC 1.17.1.4). Catalysed by xanthine dehydrogenase/oxidase: XDH.
  8-Hydroxyadenine => 2,8-Dihydroxyadenine. 8-Hydroxyadenine + NAD+ + H2O <=> 2,8-Dihydroxyadenine + NADH + H+ (R12988, EC 1.17.1.4). Catalysed by xanthine dehydrogenase/oxidase: XDH.
  8-Hydroxyadenine => 2,8-Dihydroxyadenine. 8-Hydroxyadenine + H2O + Oxygen <=> 2,8-Dihydroxyadenine + Hydrogen peroxide (R12990, EC 1.17.3.2). Catalysed by xanthine dehydrogenase/oxidase: XDH.
  Adenine => 8-Hydroxyadenine. Adenine + H2O + Oxygen <=> 8-Hydroxyadenine + Hydrogen peroxide (R12989, EC 1.17.3.2). Catalysed by xanthine dehydrogenase/oxidase: XDH.
  AMP <=> Adenine. AMP + Diphosphate <=> Adenine + 5-Phospho-alpha-D-ribose 1-diphosphate (R00190, EC 2.4.2.7). Catalysed by adenine phosphoribosyltransferase: APRT.
  Adenosine <=> AMP. ATP + Adenosine <=> ADP + AMP (R00185, EC 2.7.1.20). Catalysed by adenosine kinase: ADK (101530602).
  Adenosine <=> Adenine. Adenosine + Orthophosphate <=> Adenine + alpha-D-Ribose 1-phosphate (R01561, EC 2.4.2.1). Catalysed by purine-nucleoside phosphorylase: PNP, 101529442; purine-nucleoside/S-methyl-5'-thioadenosine phosphorylase / adenosine deaminase: 101532060, LACC1.
  Xanthine => Xanthosine 5'-phosphate. Xanthosine 5'-phosphate + Diphosphate <=> Xanthine + 5-Phospho-alpha-D-ribose 1-diphosphate (R02142, EC 2.4.2.8). Catalysed by hypoxanthine phosphoribosyltransferase: HPRT1, 101535921.
  Xanthosine 5'-phosphate => Xanthosine. Xanthosine 5'-phosphate + H2O <=> Xanthosine + Orthophosphate (R02719, EC 3.1.3.5). Catalysed by 5'-nucleotidase: NT5C1A, NT5C1B, NT5M, 101529936, NT5C, NT5DC4, NT5C2; 5'-nucleotidase: NT5E.
  Xanthosine <=> Xanthine. Xanthosine + Orthophosphate <=> Xanthine + alpha-D-Ribose 1-phosphate (R02297, EC 2.4.2.1). Catalysed by purine-nucleoside phosphorylase: PNP, 101529442.
  ADP => AMP. ADP + H2O <=> AMP + Orthophosphate (R00122, EC 3.6.1.5). Catalysed by apyrase: ENTPD1 (101523344), ENTPD8 (101524654), ENTPD3 (101528455).
  P1,P4-Bis(5'-adenosyl)tetraphosphate => ATP. P1,P4-Bis(5'-adenosyl)tetraphosphate + H2O <=> ATP + AMP (R00184, EC 3.6.1.17). Catalysed by bis(5'-nucleosidyl)-tetraphosphatase: NUDT2 (101525497), 101525854.
  ATP => ADP. ATP + H2O <=> ADP + Orthophosphate (R00086, EC 3.6.1.15, 3.6.1.5, 3.6.1.-). Catalysed by adenosinetriphosphatase: ENTPD2 (101527083); apyrase: ENTPD1, ENTPD8, ENTPD3; nucleoside-triphosphatase: NTPCR (101534189).
  ATP => AMP. ATP + H2O <=> AMP + Diphosphate (R00087, EC 3.6.1.9). Catalysed by ectonucleotide pyrophosphatase/phosphodiesterase family member 1/3: 101522056, ENPP3 (101525435), ENPP1 (101525673).
  ATP => 3',5'-Cyclic AMP. ATP <=> 3',5'-Cyclic AMP + Diphosphate (R00089, EC 4.6.1.1). Catalysed by adenylate cyclase 1: ADCY1 (101533323); adenylate cyclase 2: ADCY2 (101528674); adenylate cyclase 3: ADCY3 (101529277); adenylate cyclase 4: ADCY4 (101527552); adenylate cyclase 5: ADCY5 (101526286); adenylate cyclase 6: ADCY6 (101528764); adenylate cyclase 7: ADCY7 (101519430); adenylate cyclase 8: ADCY8 (101523667); adenylate cyclase 9: ADCY9 (101517485); adenylate cyclase 10: 101523050.
  3',5'-Cyclic AMP => AMP. 3',5'-Cyclic AMP + H2O <=> AMP (R00191, EC 3.1.4.17, 3.1.4.53). Catalysed by cAMP-specific phosphodiesterase 4: PDE4D (101525897), PDE4A (101534500), PDE4B (101536684); cGMP-inhibited 3',5'-cyclic phosphodiesterase B: PDE3B (101521260); dual 3',5'-cyclic-AMP and -GMP phosphodiesterase 11: PDE11A (101521277); calcium/calmodulin-dependent 3',5'-cyclic nucleotide phosphodiesterase: PDE1B (101525502), PDE1C (101529276), PDE1A (101529649); cGMP-dependent 3',5'-cyclic phosphodiesterase: PDE2A (101531675); high affinity cAMP-specific 3',5'-cyclic phosphodiesterase 7: PDE7B (101528878), PDE7A (101530621); high affinity cAMP-specific and IBMX-insensitive 3',5'-cyclic phosphodiesterase 8: PDE8A (101523638), PDE8B (101526660); cAMP and cAMP-inhibited cGMP 3',5'-cyclic phosphodiesterase 10: PDE10A (101525470); cGMP-inhibited 3',5'-cyclic phosphodiesterase A: PDE3A (101529313).
  GMP => IMP. IMP + Ammonia + NADP+ <=> GMP + NADPH + H+ (R01134, EC 1.7.1.7). Catalysed by GMP reductase: GMPR2 (101516109), GMPR (101518248).
  Guanine => GMP. GMP + Diphosphate <=> Guanine + 5-Phospho-alpha-D-ribose 1-diphosphate (R01229, EC 2.4.2.8). Catalysed by hypoxanthine phosphoribosyltransferase: HPRT1, 101535921.
  GDP => GMP. GDP + H2O <=> GMP + Orthophosphate (R00328, EC 3.6.1.5, 3.6.1.6). Catalysed by apyrase: ENTPD1, ENTPD8, ENTPD3; ectonucleoside triphosphate diphosphohydrolase 5/6: ENTPD5 (101516743), ENTPD6 (101531995); soluble calcium-activated nucleotidase 1: CANT1 (101520524); ectonucleoside triphosphate diphosphohydrolase 4: ENTPD4 (101531158).
  dGTP => dGMP. dGTP + H2O <=> dGMP + Diphosphate (R01855, EC 3.6.1.-). Catalysed by XTP/dITP diphosphohydrolase: ITPA (101518626).
  dGMP <=> Deoxyguanosine. dGMP + H2O <=> Deoxyguanosine + Orthophosphate (R01968, EC 3.1.3.5, 3.1.3.89). Catalysed by 5'-nucleotidase: NT5C1A, NT5C1B, NT5M, 101529936, NT5C, NT5DC4, NT5C2; 5'-deoxynucleotidase: HDDC2; 5'-nucleotidase: NT5E.
  Deoxyguanosine <=> dGMP. ATP + Deoxyguanosine <=> ADP + dGMP (R01967, EC 2.7.1.113). Catalysed by deoxycitidine/deoxyadenosine/deoxyguanosine kinase: DCK; deoxyguanosine kinase: DGUOK (101532549).
  dGMP <=> dGDP. ATP + dGMP <=> ADP + dGDP (R02090, EC 2.7.4.8). Catalysed by guanylate kinase: GUK1.
  N6-Succino-2-amino-2'-deoxyadenylate => dZMP. N6-Succino-2-amino-2'-deoxyadenylate <=> dZMP + Fumarate (R12851, EC 4.3.2.2). Catalysed by adenylosuccinate lyase: ADSL.
  dZMP => dZDP. dZMP + ATP <=> dZDP + ADP (R12852, EC 2.7.4.8). Catalysed by guanylate kinase: GUK1.
  dZDP => dZTP. dZDP + ATP <=> dZTP + ADP (R12853, EC 2.7.4.6). Catalysed by nucleoside-diphosphate kinase: NME6, 101519623, NME3, NME7, NME4, 105941499.
  Deoxyguanosine <=> Guanine. Deoxyguanosine + Orthophosphate <=> Guanine + 2-Deoxy-D-ribose 1-phosphate (R01969, EC 2.4.2.1). Catalysed by purine-nucleoside phosphorylase: PNP, 101529442.
  GTP => GDP. GTP + H2O <=> GDP + Orthophosphate (R00335, EC 3.6.1.5). Catalysed by apyrase: ENTPD1, ENTPD8, ENTPD3.
  GTP => GMP. GTP + H2O <=> GMP + Diphosphate (R00426, EC 3.6.1.9). Catalysed by ectonucleotide pyrophosphatase/phosphodiesterase family member 1/3: 101522056, ENPP3, ENPP1.
  Guanosine 3'-diphosphate 5'-triphosphate <=> Guanosine 3',5'-bis(diphosphate). Guanosine 3'-diphosphate 5'-triphosphate + H2O <=> Guanosine 3',5'-bis(diphosphate) + Orthophosphate (R03409, EC 3.6.1.11). Catalysed by exopolyphosphatase: PRUNE1 (101526665).
  Guanosine 3',5'-bis(diphosphate) <=> GDP. Guanosine 3',5'-bis(diphosphate) + H2O <=> GDP + Diphosphate (R00336, EC 3.1.7.2). Catalysed by guanosine-3',5'-bis(diphosphate) 3'-pyrophosphohydrolase: HDDC3 (101534597).
  GTP => 3',5'-Cyclic GMP. GTP <=> 3',5'-Cyclic GMP + Diphosphate (R00434, EC 4.6.1.1, 4.6.1.2). Catalysed by adenylate cyclase 1: ADCY1; adenylate cyclase 2: ADCY2; adenylate cyclase 3: ADCY3; adenylate cyclase 4: ADCY4; adenylate cyclase 5: ADCY5; adenylate cyclase 6: ADCY6; adenylate cyclase 7: ADCY7; adenylate cyclase 8: ADCY8; adenylate cyclase 9: ADCY9; adenylate cyclase 10: 101523050; guanylate cyclase soluble subunit alpha: GUCY1A1 (101528575), GUCY1A2 (101531177); guanylate cyclase soluble subunit beta: GUCY1B1 (101523301), 101526285; heat-stable enterotoxin receptor: GUCY2C (101523873); guanylate cyclase 2D/E: GUCY2D (101525702), 101527485; guanylate cyclase 2F: GUCY2F (101528485); atrial natriuretic peptide receptor 1: NPR1 (101521077); atrial natriuretic peptide receptor 2: NPR2 (101532437).
  3',5'-Cyclic GMP => GMP. 3',5'-Cyclic GMP + H2O <=> GMP (R01234, EC 3.1.4.17, 3.1.4.35). Catalysed by rod cGMP-specific 3',5'-cyclic phosphodiesterase subunit alpha: PDE6A (101517161); cGMP-inhibited 3',5'-cyclic phosphodiesterase B: PDE3B; dual 3',5'-cyclic-AMP and -GMP phosphodiesterase 11: PDE11A; calcium/calmodulin-dependent 3',5'-cyclic nucleotide phosphodiesterase: PDE1B, PDE1C, PDE1A; rod cGMP-specific 3',5'-cyclic phosphodiesterase subunit beta: PDE6B (101528293); cone cGMP-specific 3',5'-cyclic phosphodiesterase subunit alpha': PDE6C (101522615); retinal rod rhodopsin-sensitive cGMP 3',5'-cyclic phosphodiesterase subunit delta: PDE6D (101520054); retinal rod rhodopsin-sensitive cGMP 3',5'-cyclic phosphodiesterase subunit gamma: PDE6G (101517426); retinal cone rhodopsin-sensitive cGMP 3',5'-cyclic phosphodiesterase subunit gamma: PDE6H (101525936); high affinity cGMP-specific 3',5'-cyclic phosphodiesterase 9: PDE9A (101516939); cGMP-specific 3',5'-cyclic phosphodiesterase: PDE5A (101517846); cGMP-dependent 3',5'-cyclic phosphodiesterase: PDE2A; cAMP and cAMP-inhibited cGMP 3',5'-cyclic phosphodiesterase 10: PDE10A; cGMP-inhibited 3',5'-cyclic phosphodiesterase A: PDE3A.
  GTP => P1,P4-Bis(5'-guanosyl) tetraphosphate. P1,P4-Bis(5'-guanosyl) tetraphosphate + H2O <=> GTP + GMP (R01232, EC 3.6.1.17). Catalysed by bis(5'-nucleosidyl)-tetraphosphatase: NUDT2, 101525854.
  P1,P3-Bis(5'-adenosyl) triphosphate => ADP. P1,P3-Bis(5'-adenosyl) triphosphate + H2O <=> ADP + AMP (R00187, EC 3.6.1.29). Catalysed by bis(5'-adenosyl)-triphosphatase: FHIT (101531165); ectonucleotide pyrophosphatase/phosphodiesterase family member 4: ENPP4 (101526822).
  ITP => IDP. ITP + H2O <=> IDP + Orthophosphate (R00719, EC 3.6.1.5). Catalysed by apyrase: ENTPD1, ENTPD8, ENTPD3.
  IDP <=> ITP. ATP + IDP <=> ADP + ITP (R00722, EC 2.7.4.6). Catalysed by nucleoside-diphosphate kinase: NME6, 101519623, NME3, NME7, NME4, 105941499; adenylate/nucleoside-diphosphate kinase: AK9.
  ITP => IMP. ITP + H2O <=> IMP + Diphosphate (R00720, EC 3.6.1.66). Catalysed by XTP/dITP diphosphohydrolase: ITPA.
  IDP => IMP. IDP + H2O <=> IMP + Orthophosphate (R00961, EC 3.6.1.5, 3.6.1.6, 3.6.1.64). Catalysed by apyrase: ENTPD1, ENTPD8, ENTPD3; ectonucleoside triphosphate diphosphohydrolase 5/6: ENTPD5, ENTPD6; soluble calcium-activated nucleotidase 1: CANT1; ectonucleoside triphosphate diphosphohydrolase 4: ENTPD4; U8 snoRNA-decapping enzyme: 101526244, 101526489.
  ADP-ribose => D-Ribose 5-phosphate. ADP-ribose + H2O <=> AMP + D-Ribose 5-phosphate (R01054, EC 3.6.1.13, 3.6.1.53). Catalysed by manganese-dependent ADP-ribose/CDP-alcohol diphosphatase: ADPRM (101531379); ADP-ribose diphosphatase / 8-oxo-dGDP phosphatase / ADP-D-ribose pyrophosphorylase: NUDT5 (101517621); ADP-ribose diphosphatase: NUDT9 (101522817).
  alpha-D-Ribose 1-phosphate <=> D-Ribose 5-phosphate (R01057, EC 5.4.2.2, 5.4.2.7). Catalysed by phosphoglucomutase: PGM1 (101534632); phosphoglucomutase / phosphopentomutase: PGM2 (101526381).
  P1,P4-Bis(5'-xanthosyl) tetraphosphate => XTP. P1,P4-Bis(5'-xanthosyl) tetraphosphate + H2O <=> XTP + Xanthosine 5'-phosphate (R02805, EC 3.6.1.17). Catalysed by bis(5'-nucleosidyl)-tetraphosphatase: NUDT2, 101525854.
  XTP => Xanthosine 5'-phosphate. XTP + H2O <=> Xanthosine 5'-phosphate + Diphosphate (R02720, EC 3.6.1.66). Catalysed by XTP/dITP diphosphohydrolase: ITPA.
  dIDP <=> dITP. ATP + dIDP <=> ADP + dITP (R03530, EC 2.7.4.6). Catalysed by nucleoside-diphosphate kinase: NME6, 101519623, NME3, NME7, NME4, 105941499; adenylate/nucleoside-diphosphate kinase: AK9.
  dITP => 2'-Deoxyinosine 5'-phosphate. dITP + H2O <=> 2'-Deoxyinosine 5'-phosphate + Diphosphate (R03531, EC 3.6.1.66). Catalysed by XTP/dITP diphosphohydrolase: ITPA.
  dIDP => 2'-Deoxyinosine 5'-phosphate. dIDP + H2O <=> 2'-Deoxyinosine 5'-phosphate + Orthophosphate (R10235, EC 3.6.1.64). Catalysed by U8 snoRNA-decapping enzyme: 101526244, 101526489.
  Sulfate => Adenylyl sulfate. ATP + Sulfate <=> Diphosphate + Adenylyl sulfate (R00529, EC 2.7.7.4). Catalysed by 3'-phosphoadenosine 5'-phosphosulfate synthase: PAPSS1 (101526103), PAPSS2 (101530439).
  Adenylyl sulfate => 3'-Phosphoadenylyl sulfate. ATP + Adenylyl sulfate <=> ADP + 3'-Phosphoadenylyl sulfate (R00509, EC 2.7.1.25). Catalysed by 3'-phosphoadenosine 5'-phosphosulfate synthase: PAPSS1, PAPSS2.

## Modules complete in this genome
  De novo purine biosynthesis, PRPP + glutamine => IMP (M00048)
  Adenine ribonucleotide biosynthesis, IMP => ADP,ATP (M00049)
  Guanine ribonucleotide biosynthesis, IMP => GDP,GTP (M00050)
  Deoxyribonucleotide biosynthesis, ADP/GDP/CDP/UDP => dATP/dGTP/dCTP/dUTP (M00053)
  PRPP biosynthesis, ribose-5P => PRPP (M00005)
  Guanine ribonucleotide degradation, GMP => Urate (M00959)
  Adenine ribonucleotide degradation, AMP => Urate (M00958)
